Target: Rhbdl2
Organism: Rattus norvegicus (translated from human by orthology)
Identifier: D3ZA62

Regulation collected from pathway and interaction resources:
A0A8I5ZYG5 acts on Rhbdl2 [CellTalkDB, Cellinker, EMBRACE, Fantom5, HPRD, Ramilowski2015, connectomeDB2020, iTALK; PMID 15047175]
A6HFR3 acts on Rhbdl2 [CellTalkDB, Cellinker, EMBRACE, Fantom5, HPRD, Ramilowski2015, connectomeDB2020, iTALK; PMID 15047175]
Egf acts on Rhbdl2 [CellTalkDB; PMID 21494248]